CDP-diacylglycerol biosynthesis in Nocardioides guangzhouensis

Class: Phospholipid metabolism. Proteins placed by automatic annotation (unreviewed entries).

Sub-pathway: CDP-diacylglycerol from sn-glycerol 3-phosphate
Step 3 of 3: phosphatidate cytidylyltransferase (EC 2.7.7.41). Genes: EKO23_15070 (A0A4Q4ZBF2)
  a 1,2-diacyl-sn-glycero-3-phosphate + CTP + H(+) = a CDP-1,2-diacyl-sn-glycerol + diphosphate [RHEA:16229]
